A KEGG organism pathway
Organism: Streptomyces griseus (Prokaryotes > Bacteria > Actinomycetota > Streptomyces)
Derived from the reference map by orthology, which does not show that the pathway is active here.

## Reactions
* L-Glutamate => L-Glutamyl 5-phosphate. ATP + L-Glutamate <=> ADP + L-Glutamyl 5-phosphate (R00239, EC 2.7.2.11). Catalysed by glutamate 5-kinase: SGR_4960.
* L-Glutamyl 5-phosphate => L-Glutamate 5-semialdehyde. L-Glutamate 5-semialdehyde + Orthophosphate + NADP+ <=> L-Glutamyl 5-phosphate + NADPH + H+ (R03313, EC 1.2.1.41). Catalysed by glutamate-5-semialdehyde dehydrogenase: SGR_4962.

The pathway described above: Carbapenem biosynthesis - Streptomyces griseus
KEGG pathway sgr00332
Class: Metabolism > Biosynthesis of other secondary metabolites

Carbapenems are broad-spectrum beta-lactam antibiotics, which are often considered as the antibiotics of last resort. A naturally occurring carbapenem, thienamycin, was first discovered in Streptomyces cattleya. This diagram shows how a simple carbapenem, carbapenem-3-carboxylate, is synthesized from malonyl-CoA and pyrroline-5-carboxylate. For structurally complex carbapenems, such as thienamycin, olivanic acid, epi-thienamycin and carbapenems of the OA-6129 group, uncertainty remains about the mechanism and timing for the inversion of the C-5 carbapenam bridgehead, the desaturation of the C-2/C-3 bond and the attachment of the C-2 and C-6 side chains.
